Butanoate metabolism in unclassified Flavonifractor (metagenomic species pangenome msp_0442)
Subsystem of Gut microbiome atlas model msp_0442, a genome-scale metabolic model of unclassified Flavonifractor (metagenomic species pangenome msp_0442). It holds 12 reactions.
The model file names no subsystems; reactions are grouped by the subsystem or pathway that their identifiers have in BiGG, VMH, KEGG or MetaCyc, so a group may be only a fragment of its pathway.

- Maleate ⇌ Fumarate in the cytosol. Maleate cis-trans-isomerase (EC 5.2.1.1), no gene assigned.
- NAD + CoA + Butanal → NADH + H+ + Butyryl-CoA in the cytosol. butyraldehyde:NAD+ oxidoreductase (CoA-acetylating) (EC 1.2.1.10, 1.2.1.57), no gene assigned.
- Phosphate + H+ + Butyryl-CoA ⇌ CoA + Butanoylphosphate in the cytosol. Butanoyl-CoA:orthophosphate butanoyltransferase (EC 2.3.1.19), no gene assigned.
- ADP + Butanoylphosphate → ATP + H+ + Butyrate in the cytosol. ATP:butyrate 1-phosphotransferase (EC 2.7.2.7), no gene assigned.
- Acetate + Butyryl-CoA → Acetyl-CoA + Butyrate in the cytosol. Butanoyl-CoA:acetate CoA-transferase (EC 2.8.3.8), no gene assigned.
- Acetyl-CoA + 4-Hydroxybutanoate ⇌ Acetate + 4-Hydroxybutyryl-CoA in the cytosol. acetyl-CoA: 4-hydroxybutanoate CoA transferase (EC 2.8.3.-), no gene assigned.
- 4-Hydroxybutyryl-CoA ⇌ H2O + 3-Butenoyl-CoA in the cytosol. 4-hydroxybutyryl-CoA dehydratase (EC 4.2.1.120), no gene assigned.
- 3-Butenoyl-CoA ⇌ Crotonyl-CoA in the cytosol. Vinylacetyl-CoA delta3-delta2-isomerase (EC 5.3.3.3), no gene assigned.
- NADH + H+ + 4-Oxobutanoate → NAD + 4-Hydroxybutanoate in the cytosol. 4-Hydroxybutanoate:NAD+ oxidoreductase (EC 1.1.1.61), no gene assigned.
- NADH + H+ + DTYL → NAD + ACTN in the cytosol. Acetoin:NAD+ oxidoreductase (EC 1.1.1.5, 1.1.1.4), no gene assigned.
- NADH + H+ + ACTN → NAD + (S,S)-2,3-Butanediol in the cytosol. (S,S)-Butane-2,3-diol:NAD+ oxidoreductase (EC 1.1.1.76), no gene assigned.
- H2O + NAD + 3-Butyn-1-al → NADH + 2 H+ + 3-Butynoate in the cytosol. 3-Butyn-1-al:NAD+ oxidoreductase (EC 1.2.1.3), no gene assigned.